D-tagatose 6-phosphate degradation in Clostridium oryzae

Class: Carbohydrate metabolism. Proteins placed by automatic annotation (unreviewed entries).

Sub-pathway: D-glyceraldehyde 3-phosphate and glycerone phosphate from D-tagatose 6-phosphate
Step 1 of 2: tagatose-6-phosphate kinase (EC 2.7.1.144). Genes: lacC (CLORY_38380, A0A1V4IDH0), rbsK (CLORY_29360, A0A1V4IKF8)
  D-tagatofuranose 6-phosphate + ATP = D-tagatofuranose 1,6-bisphosphate + ADP + H(+) [RHEA:12420]
